Organism: Natrinema limicola JCM 13563. Proteins placed by automatic annotation (unreviewed entries).

Sub-pathway: UDP from UMP (UMPK route)
Step 1 of 1: UMP kinase (EC 2.7.4.22). Genes: pyrH (C476_05917, M0CHB7)
  UMP + ATP = UDP + ADP [RHEA:24400]

Sub-pathway: CTP from UDP
Step 2 of 2: CTP synthase (glutamine hydrolyzing) (EC 6.3.4.2). Genes: pyrG (C476_01322, M0CW12)
  UTP + L-glutamine + ATP + H2O = CTP + L-glutamate + ADP + phosphate + 2 H(+) [RHEA:26426]
  UTP + NH4(+) + ATP = CTP + ADP + phosphate + 2 H(+) [RHEA:16597]
  L-glutamine + H2O = L-glutamate + NH4(+) [RHEA:15889]

Pathway: CTP biosynthesis via de novo pathway (pyrimidine metabolism) in Natrinema limicola JCM 13563.
